Organism: Chlamydomonas reinhardtii
Source: MapMan bin assignment (MapMan 3, JGI v5.5)

Sulfur-containing (1):
CHLRE_05g245900v5

MapMan bin: misc > aminotransferases > aminotransferase class IV family protein;Co-factor and vitamine metabolism > pantothenate > branched-chain amino acid aminotransferase;secondary metabolism
Parent bin: misc > aminotransferases > aminotransferase class IV family protein;Co-factor and vitamine metabolism > pantothenate
Child terms with annotated genes: misc > aminotransferases > aminotransferase class IV family protein;Co-factor and vitamine metabolism > pantothenate > branched-chain amino acid aminotransferase;secondary metabolism > sulfur-containing (1)
